Murein Recycling in Halobacillus massiliensis Marseille P3554
Subsystem of EMBL GEMs Halobacillus massiliensis Marseille P3554, a genome-scale metabolic model of Halobacillus massiliensis Marseille P3554. It holds 11 reactions and 7 genes.
The model file names no subsystems; reactions are grouped by the subsystem or pathway that their identifiers have in BiGG, VMH, KEGG or MetaCyc, so a group may be only a fragment of its pathway.

1. Murein D,D-endopeptidase (murein5px4p) (periplasm) (MDDEP3pp)
   H2O + Two disacharide linked murein units, pentapeptide crosslinked tetrapeptide (A2pm->D-ala) (middle of chain) -> Two linked disacharide pentapeptide and tetrapeptide murein units (uncrosslinked, middle of chain)  (periplasm)
   Genes: WP_082232130.1

2. Murein D,D-endopeptidase (murein4px4px4p) (periplasm) (MDDEP4pp)
   H2O + Three disacharide linked murein units (tetrapeptide crosslinked tetrapeptide (A2pm->D-ala) & tetrapeptide corsslinked tetrapeptide (A2pm->D-ala)) (middle of chain) -> Three disacharide linked murein units (tetrapeptide crosslinked tetrapeptide (A2pm->D-ala), one uncrosslinked tetrapaptide) (middle of chain)  (periplasm)
   Genes: WP_082232130.1

3. Murein lytic transglycosylase (murein4px4p4p) (periplasm) (MLTGY4pp)
   Three disacharide linked murein units (tetrapeptide crosslinked tetrapeptide (A2pm->D-ala), one uncrosslinked tetrapaptide) (middle of chain) -> N-Acetyl-D-glucosamine(anhydrous)N-Acetylmuramyl-tetrapeptide + Two disacharide linked murein units, tetrapeptide corsslinked tetrapeptide (A2pm->D-ala) (middle of chain)  (periplasm)
   Genes: WP_082235599.1

4. N-Acetyl-D-glucosamine(anhydrous)N-Acetylmuramyl-tetrapeptide amidase (periplasm) (AGM4PApp)
   N-Acetyl-D-glucosamine(anhydrous)N-Acetylmuramyl-tetrapeptide + H2O -> L-alanine-D-glutamate-meso-2,6-diaminoheptanedioate-D-alanine + N-Acetyl-D-glucosamine(anhydrous)N-Acetylmuramic acid  (periplasm)
   Genes: WP_082234476.1

5. Murein D,D-endopeptidase (murein4px4p) (periplasm) (MDDEP1pp)
   H2O + Two disacharide linked murein units, tetrapeptide corsslinked tetrapeptide (A2pm->D-ala) (middle of chain) -> Two linked disacharide tetrapeptide murein units (uncrosslinked, middle of chain)  (periplasm)
   Genes: WP_082232130.1

6. Murein lytic transglycosylase (murein4p4p) (periplasm) (MLTGY1pp)
   Two linked disacharide tetrapeptide murein units (uncrosslinked, middle of chain) -> 2 N-Acetyl-D-glucosamine(anhydrous)N-Acetylmuramyl-tetrapeptide  (periplasm)
   Genes: WP_082235599.1

7. Murein L,D-endopeptidase (murein3px3p) (periplasm) (MLDEP1pp)
   H2O + Two disacharide linked murein units, tripeptide crosslinked tripeptide (A2pm->A2pm) (middle of chain) -> Two linked disacharide tripeptide murein units (uncrosslinked, middle of chain)  (periplasm)
   Genes: WP_082231923.1 or WP_082233705.1 or WP_082234137.1 or WP_082235112.1

8. Murein lytic transglycosylase (murein3p3p) (periplasm) (MLTGY3pp)
   Two linked disacharide tripeptide murein units (uncrosslinked, middle of chain) -> 2 N-Acetyl-D-glucosamine(anhydrous)N-Acetylmuramyl-tripeptide  (periplasm)
   Genes: WP_082235599.1

9. N-Acetyl-D-glucosamine(anhydrous)N-Acetylmuramyl-tripeptide amidase (periplasm) (AGM3PApp)
   N-Acetyl-D-glucosamine(anhydrous)N-Acetylmuramyl-tripeptide + H2O -> L-alanine-D-glutamate-meso-2,6-diaminoheptanedioate + N-Acetyl-D-glucosamine(anhydrous)N-Acetylmuramic acid  (periplasm)
   Genes: WP_082234476.1

10. Murein L,D-endopeptidase (murein5px3p) (periplasm) (MLDEP2pp)
   H2O + Two disacharide linked murein units, pentapeptide corsslinked tripeptide (A2pm->A2pm) (middle of chain) -> Two linked disacharide pentapeptide and tripeptide murein units (uncrosslinked, middle of chain)  (periplasm)
   Genes: WP_082231923.1 or WP_082233705.1 or WP_082234137.1 or WP_082235112.1

11. Murein lytic transglycosylase (murein4p3p) (periplasm) (MLTGY2pp)
   Two linked disacharide tetrapeptide and tripeptide murein units (uncrosslinked, middle of chain) -> N-Acetyl-D-glucosamine(anhydrous)N-Acetylmuramyl-tripeptide + N-Acetyl-D-glucosamine(anhydrous)N-Acetylmuramyl-tetrapeptide  (periplasm)
   Genes: WP_082235599.1

Genes: WP_082234476.1, WP_082232130.1, WP_082231923.1, WP_082233705.1, WP_082234137.1, WP_082235112.1, WP_082235599.1